CMP-3-deoxy-D-manno-octulosonate biosynthesis

Organism: Glycine max
Source: SoyCyc table of 20230103 (computationally predicted pathway/genome database)

Identifier: PWY-1269
Synonyms: CMP-Kdo biosynthesis I
Pathway class: CMP-3-deoxy-D-manno-octulosonate Biosynthesis
Linked pathways: CMP-3-deoxy-β-D-manno-octulosonate -> Kdo transfer to lipid IVA I
Evidence in the reference record: experimental

Summary (from the reference record of this pathway):
This pathway is almost identical to CMP-KDO biosynthesis II (from D-arabinose 5-phosphate), were it not for the first step (D-arabinose 5-phosphate ← D-ribulose 5-phosphate) which has not been shown to exist in plants yet. The existence of a potential arabinose 5-phosphate isomerase has however been postulated, and a gene sharing sequence homology with the E. coli gene (kdsD) encoding this enzyme has been brought forward [PMID 15070398].

Steps:
1. D-ribulose 5-phosphate => aldehydo-D-arabinose 5-phosphate (EC 5.3.1.13; DARAB5PISOM-RXN)
   enzyme: D-arabinose 5-phosphate isomerase, encoded by Glyma.19G165400
2. aldehydo-D-arabinose 5-phosphate <=> D-arabinofuranose 5-phosphate (RXN-16804; spontaneous)
3. D-arabinofuranose 5-phosphate + H2O + phosphoenolpyruvate => 3-deoxy-D-manno-octulosonate 8-phosphate + phosphate (EC 2.5.1.55; KDO-8PSYNTH-RXN)
   enzyme: 3-deoxy-D-manno-octulosonate 8-phosphate synthase, encoded by Glyma.09G244900, Glyma.18G248300
4. 3-deoxy-D-manno-octulosonate 8-phosphate + H2O => 3-deoxy-α-D-manno-2-octulosonate + phosphate (EC 3.1.3.45; KDO-8PPHOSPHAT-RXN)
   no enzyme is linked to this step in the database
5. 3-deoxy-α-D-manno-2-octulosonate + CTP => CMP-3-deoxy-β-D-manno-octulosonate + diphosphate (EC 2.7.7.38; CPM-KDOSYNTH-RXN)
   enzyme: 3-deoxy-manno-octulosonate cytidylyltransferase, encoded by Glyma.12G151500, Glyma.06G245100

Genes (5): Glyma.19G165400, Glyma.09G244900, Glyma.18G248300, Glyma.12G151500, Glyma.06G245100
